XMP biosynthesis via de novo pathway in Aphidius gifuensis

Class: Purine metabolism. Proteins placed by automatic annotation (unreviewed entries).

Sub-pathway: XMP from IMP
Step 1 of 1: IMP dehydrogenase (EC 1.1.1.205). Genes: HCN44_009739 (A0A834Y8B5)
  IMP + NAD(+) + H2O = XMP + NADH + H(+) [RHEA:11708]
